# Galactose metabolism - Acetobacter sp. JWB
KEGG pathway acet00052
Organism: Acetobacter sp. JWB (Prokaryotes > Bacteria > Alphaproteobacteria > Acetobacter)
Genes are placed on KEGG's reference pathway by orthology. The organism may not use every step.
Class: Metabolism > Carbohydrate metabolism

UDP-Galf biosynthesis, UDP-Glc => UDP-Galf (module M01004, complete in this genome)
1. UDP-glucose <=> UDP-alpha-D-galactose (R00291, EC 5.1.3.2). Catalysed by UDP-glucose 4-epimerase: galE (DS739_09015), galE (DS739_04545).
2. UDP-alpha-D-galactose <=> UDP-alpha-D-galactofuranose (R00505, EC 5.4.99.9). Catalysed by UDP-galactopyranose mutase: glf (DS739_08925).

Further reactions
- D-Glucose 1-phosphate <=> UDP-glucose. UTP + D-Glucose 1-phosphate <=> Diphosphate + UDP-glucose (R00289, EC 2.7.7.9). Catalysed by UTP--glucose-1-phosphate uridylyltransferase: galU (DS739_05825).
- D-Glucose 1-phosphate <=> alpha-D-Glucose 6-phosphate (R00959, EC 5.4.2.2). Catalysed by phosphoglucomutase: DS739_00095.

Modules complete in this genome
- UDP-Galf biosynthesis, UDP-Glc => UDP-Galf (M01004)
